EMBL GEMs Rhodococcus yunnanensis NBRC 103083: Methylglyoxal Metabolism
Organism: Rhodococcus yunnanensis NBRC 103083
6 reactions and 8 genes.
The model file names no subsystems; reactions are grouped by the subsystem or pathway that their identifiers have in BiGG, VMH, KEGG or MetaCyc, so a group may be only a fragment of its pathway.

- H+ + D-Lactaldehyde + NADH <-> (R)-Propane-1,2-diol + NAD+ in the cytosol. Lacaldehyde reductase (R-propane-1,2-diol forming) (EC 1.1.1.77), no gene assigned.
- Dihydroxyacetone phosphate -> Methylglyoxal + Phosphate in the cytosol. Methylglyoxal synthase (EC 4.2.3.3), encoded by WP_072804218.1 (can also be spontaneous).
- H+ + Methylglyoxal + NADPH -> Acetol + NADP+ in the cytosol. Aldose reductase (methylglyoxal) (EC 1.1.1.-), encoded by WP_072803958.1 or WP_072805323.1 or WP_072806056.1.
- H+ + Methylglyoxal + NADPH -> L-Lactaldehyde + NADP+ in the cytosol. L-Lactaldehyde:NADP+ 1-oxidoreductase (EC 1.2.1.49), encoded by WP_072803158.1.
- Reduced glutathione + Methylglyoxal -> (R)-S-Lactoylglutathione in the cytosol. Lactoylglutathione lyase (EC 4.4.1.5), encoded by WP_072801702.1.
- H2O + (R)-S-Lactoylglutathione -> Reduced glutathione + H+ + D-Lactate in the cytosol. Hydroxyacylglutathione hydrolase (EC 3.1.2.6), encoded by WP_072802001.1 or WP_072802915.1.

Genes: WP_072803958.1, WP_072805323.1, WP_072806056.1, WP_072802001.1, WP_072802915.1, WP_072803158.1, WP_072801702.1, WP_072804218.1